stearate biosynthesis II (bacteria and plants) in Saccharina japonica
Subsystem of 16bestgem Saccharina japonica, a genome-scale metabolic model of Saccharina japonica. It holds 5 reactions and 21 genes.

- a stearoyl-[acp] + H2O => stearate + a soluble [acyl-carrier protein] + H+ in the cytosol. fatty-acyl-ACP hydrolase, encoded by (SJ15126) or (SJ11408).
- stearate + CoA + ATP => stearoyl-CoA + AMP + diphosphate in the cytosol. fatty-acid--CoA ligase (octadecanoate), encoded by (SJ03489) or (SJ19914) or (SJ03650) or (SJ08692) or (SJ13972) or (SJ08690) or (SJ03066) or (SJ08690 and SJ08692) or (SJ08690 and SJ08691 and SJ08692) or (SJ08691) or (SJ05591) or (SJ16428).
- a palmitoyl-[acp] + a malonyl-[acp] + H+ => a 3-oxooctadecanoyl-[acp] + CO2 + a soluble [acyl-carrier protein] in the cytosol. 3-oxo-stearoyl-[acyl-carrier protein] synthase, encoded by SJ04443.
- H+ + a 3-oxooctadecanoyl-[acp] + NADPH => a (3R)-3-hydroxyoctadecanoyl-[acp] + NADP+ in the cytosol. 3-oxo-stearoyl-[acyl-carrier protein] reductase, encoded by (SJ05990) or (SJ04229) or (SJ13014) or (SJ11017) or (SJ01139) or (SJ03584 and SJ03583).
- a (3R)-3-hydroxyoctadecanoyl-[acp] => a (2E)-octadec-2-enoyl-[acp] + H2O in the cytosol. 3-hydroxystearoyl-[acyl-carrier protein] dehydratase, encoded by SJ10275.